Disease: autosomal dominant nonsyndromic deafness 74
Species: Mus musculus
Database: Rat Genome Database disease ontology annotations
Description: An autosomal dominant nonsyndromic deafness that has material basis in heterozygous mutation in the PDE1C gene on chromosome 7p14.3.
Identifier: DOID:0112165
Synonyms: autosomal dominant deafness 74; DFNA74; HEARING LOSS, AUTOSOMAL DOMINANT 74
Parent terms: is a autosomal dominant nonsyndromic deafness
Evidence codes: ISO sequence orthology

Genes annotated directly (1):
- Pde1c (phosphodiesterase 1C): ISO from OMIM; ISO from ClinVar PMID:25741868
